Protein lipoylation via endogenous pathway in Rattus norvegicus

Class: Protein modification. Proteins placed by automatic annotation (unreviewed entries).

Sub-pathway: protein N(6)-(lipoyl)lysine from octanoyl-[acyl-carrier-protein]
Step 1 of 2: lipoyl(octanoyl) transferase (EC 2.3.1.181). Genes: Lipt2 (D3Z9Z2)
  octanoyl-[ACP] + L-lysyl-[protein] = N(6)-octanoyl-L-lysyl-[protein] + holo-[ACP] + H(+) [RHEA:17665]
